# Vesicle trafficking > Golgi-ER retrograde trafficking > protein cargo receptor activities > membrane protein cargo receptor (RER1)

Organism: Utricularia gibba
Source: MapMan bin assignment (PLAZA 5.0)

Genes assigned to this bin (5):
- unitig_22.g5171
- unitig_26.g10249
- unitig_8.g3370
- unitig_8.g4047
- unitig_9.g29491

Identifier: 22.2.2.5
Parent bin: Vesicle trafficking > Golgi-ER retrograde trafficking > protein cargo receptor activities
